Urea degradation in Anabaena cylindrica PCC 7122

Class: Nitrogen metabolism. Proteins placed by automatic annotation (unreviewed entries).

Sub-pathway: CO(2) and NH(3) from urea (urease route)
Step 1 of 1: urease (EC 3.5.1.5). Genes: ureB (Anacy_5567, K9ZNU6), ureC (Anacy_5568, K9ZQQ4), ureA (Anacy_5566, K9ZR75)
  urea + 2 H2O + H(+) = hydrogencarbonate + 2 NH4(+) [RHEA:20557]
